Pathway: Penicillin and cephalosporin biosynthesis - Humibacter sp. BT305
KEGG pathway hum00311
Organism: Humibacter sp. BT305 (Prokaryotes > Bacteria > Actinomycetota > Humibacter)
Derived from the reference map by orthology, which does not show that the pathway is active here.
Class: Metabolism > Biosynthesis of other secondary metabolites

[Reactions]
* Cephalosporin C => Deacetylcephalosporin C. Cephalosporin C + H2O <=> Deacetylcephalosporin C + Acetate (R03062, EC 3.1.1.41). Catalysed by cephalosporin-C deacetylase: DVJ78_04900.
* Penicillin => Penicilloic acid. Penicillin + H2O <=> Penicilloic acid (R06363, EC 3.5.2.6). Catalysed by beta-lactamase class A: DVJ78_02300.
